Organism: Amazona aestiva. Proteins placed by automatic annotation (unreviewed entries).

Other members. Genes: AAES_131943 (A0A0Q3M2A3)

Pathway: malonyl-CoA biosynthesis (lipid metabolism) in Amazona aestiva.
